Amino acid metabolism > degradation > branched-chain amino acid > leucine > methylglutaconyl-CoA hydratase
Brachypodium distachyon, MapMan bin assignment (PLAZA 5.0)

Identifier: 4.2.7.5.3
Parent bin: Amino acid metabolism > degradation > branched-chain amino acid > leucine

Genes assigned to this bin (1):
- LOC100843164 (probable enoyl-CoA hydratase 2, mitochondrial)
